Pathway: Homologous recombination - Corynebacterium glaucum
KEGG pathway cgv03440
Organism: Corynebacterium glaucum (Prokaryotes > Bacteria > Actinomycetota > Corynebacterium)
The steps and any description are KEGG's general ones. This genome's genes are matched to them by orthology.
Class: Genetic Information Processing > Replication and repair

## Genes
  ssb1 (CGLAU_09945): Single-stranded DNA-binding protein 2 [K03111]
  ssb2 (CGLAU_11915): Single-stranded DNA-binding protein [K03111]
  recF (CGLAU_00020): DNA replication and repair protein RecF [K03629]
  recO (CGLAU_09365): DNA repair protein RecO [K03584]
  recR (CGLAU_00660): Recombination protein RecR [K06187]
  CGLAU_07505: recombinase A [K03553]
  polA (CGLAU_05895): DNA polymerase I [K02335; EC 2.7.7.7]
  ruvA (CGLAU_07040): Holliday junction ATP-dependent DNA helicase RuvA [K03550]
  ruvB (CGLAU_07035): Holliday junction ATP-dependent DNA helicase RuvB [K03551; EC 5.6.2.4]
  ruvC (CGLAU_07045): Crossover junction endodeoxyribonuclease RuvC [K01159; EC 3.1.21.10]
  CGLAU_12245: Divergent AAA domain protein [K03655; EC 5.6.2.4]
  recG (CGLAU_05835): ATP-dependent DNA helicase RecG [K03655; EC 5.6.2.4]
  dnaE2 (CGLAU_08270): DNA polymerase III subunit alpha [K02337; EC 2.7.7.7]
  dnaN (CGLAU_00015): DNA polymerase III subunit beta [K02338; EC 2.7.7.7]
  dnaX (CGLAU_00650): DNA polymerase III subunit tau [K02343; EC 2.7.7.7]
  CGLAU_09615: hypothetical protein [K02340; EC 2.7.7.7]
  holB (CGLAU_00945): DNA polymerase III subunit delta' [K02341; EC 2.7.7.7]
  CGLAU_05455: DNA polymerase III subunit epsilon [K02342; EC 2.7.7.7]
  CGLAU_05690: DNA polymerase III subunit epsilon [K02342; EC 2.7.7.7]
  polC1 (CGLAU_03945): DNA polymerase III PolC-type [K02342; EC 2.7.7.7]
  polC2 (CGLAU_08220): DNA polymerase III PolC-type [K02342; EC 2.7.7.7]
  CGLAU_00680: DNA polymerase III subunit epsilon [K02342; EC 2.7.7.7]
  priA (CGLAU_06785): Primosomal protein N' [K04066; EC 5.6.2.4]
